Organism: Paramesorhizobium salinisoli. Proteins placed by automatic annotation (unreviewed entries).

Sub-pathway: L-methionine from S-methyl-5-thio-alpha-D-ribose 1-phosphate
Step 1 of 6: S-methyl-5-thioribose-1-phosphate isomerase (EC 5.3.1.23). Genes: mtnA (DUT91_00535, A0A368KAA3)
  5-(methylsulfanyl)-alpha-D-ribose 1-phosphate = 5-(methylsulfanyl)-D-ribulose 1-phosphate [RHEA:19989]
  5-deoxy-alpha-D-ribose 1-phosphate = 5-deoxy-D-ribulose 1-phosphate [RHEA:61296]

Pathway: L-methionine biosynthesis via salvage pathway (amino-acid biosynthesis) in Paramesorhizobium salinisoli.
